Menaquinone biosynthesis in Pediococcus claussenii ATCC BAA-344

Genome GCF_000237995.1 (Bacilli); 3 of 12 orthologous groups present.

- MenH, 2-succinyl-6-hydroxy-2,4-cyclohexadiene-1-carboxylate synthase (COG0596; EC 4.2.99.20): PECL_RS01180 (WP_014214766.1, 261 aa), PECL_RS05855 (WP_014215652.1, 259 aa), PECL_RS07010 (WP_041534771.1, 304 aa), PECL_RS07750 (WP_014216032.1, 277 aa)
- MenA, 1,4-dihydroxy-2-naphthoate polyprenyltransferase (COG1575; EC 2.5.1.74): PECL_RS01545 (WP_014214833.1, 301 aa), PECL_RS02890 (WP_014215099.1, 306 aa)
- MtnN, Futalosine hydrolase (COG0775; EC 3.2.2.26): PECL_RS03900 (WP_014215287.1, 229 aa)
Not found in this genome: MenF (COG1169), MenD (COG1165), MenC (COG1441), MenE/FadK (COG0318), MenB (COG0447), FadM (COG0824), MqnA (COG1427), Add (COG1816), MqnD (COG2107)
